A KEGG organism pathway
Organism: Macaca thibetana thibetana (Pere David's macaque) (Eukaryotes > Animals > Mammals > Primates)
Projected from a reference pathway through KEGG orthologs, so not all of it need apply to this organism.

Reaction sequence 1:
1) [Protein]-L-serine => (Xyl)1 (Ser)1. UDP-D-xylose + [Protein]-L-serine <=> UDP + G00154 (R05925, EC 2.4.2.26). Catalysed by protein xylosyltransferase: XYLT2 (126939602), XYLT1 (126944958).
2) (Xyl)1 (Ser)1 => (Gal)1 (Xyl)1 (Ser)1. UDP-D-galactose + G00154 <=> UDP + G00155 (R05926, EC 2.4.1.133). Catalysed by xylosylprotein 4-beta-galactosyltransferase: B4GALT7 (126956351).
3) (Gal)1 (Xyl)1 (Ser)1 => (Gal)2 (Xyl)1 (Ser)1. UDP-D-galactose + G00155 <=> UDP + G00156 (R05927, EC 2.4.1.134). Catalysed by galactosylxylosylprotein 3-beta-galactosyltransferase: B3GALT6 (126952061).
4) (Gal)2 (Xyl)1 (Ser)1 => (Gal)2 (GlcA)1 (Xyl)1 (Ser)1. UDP-D-glucuronate + G00156 <=> UDP + G00157 (R05928, EC 2.4.1.135). Catalysed by galactosylgalactosylxylosylprotein 3-beta-glucuronosyltransferase 3: B3GAT3 (126935491).

Reaction sequence 2:
1) (Gal)2 (GlcA)1 (Xyl)1 (Ser)1 => (Gal)2 (GalNAc)1 (GlcA)1 (Xyl)1 (Ser)1. UDP-N-acetyl-D-galactosamine + G00157 <=> UDP + G00158 (R05929, EC 2.4.1.174). Catalysed by chondroitin sulfate N-acetylgalactosaminyltransferase 1/2: CSGALNACT1 (126961445), CSGALNACT2 (126962794).
2) (Gal)2 (GalNAc)1 (GlcA)1 (Xyl)1 (Ser)1 => (Gal)2 (GalNAc)1 (GlcA)2 (Xyl)1 (Ser)1. UDP-D-glucuronate + G00158 <=> UDP + G00159 (R05931, EC 2.4.1.226). Catalysed by chondroitin polymerizing factor: CHPF (126932985); chondroitin polymerizing factor 2: CHPF2 (126951581); chondroitin sulfate synthase: CHSY3 (126957379), CHSY1 (126957873).
3) (Gal)2 (GalNAc)1 (GlcA)2 (Xyl)1 (Ser)1 => (Gal)2 (GalNAc)2 (GlcA)2 (Xyl)1 (Ser)1. UDP-N-acetyl-D-galactosamine + G00159 <=> UDP + G00160 (R05932, EC 2.4.1.175). Catalysed by chondroitin polymerizing factor: CHPF; chondroitin sulfate synthase: CHSY3, CHSY1.

Further reactions:
Chondroitin <=> Dermatan (R04104, EC 5.1.3.19). Catalysed by chondroitin-glucuronate 5-epimerase: DSEL (126941009), DSE (126952191).

Other genes on the map:
CHST11 (126930909): chondroitin 4-sulfotransferase 11 [K01017; EC 2.8.2.5]
CHST7 (126945581): chondroitin 6-sulfotransferase 7 [K04743; EC 2.8.2.17]
CHST13 (126949142): chondroitin 4-sulfotransferase 13 [K07779; EC 2.8.2.5]
CHST12 (126950566): chondroitin 4-sulfotransferase 12 [K04742; EC 2.8.2.5]
UST (126952498): dermatan/chondrotin sulfate uronyl 2-O-sulfotransferase UST [K03193; EC 2.8.2.-]
CHST14 (126959850): dermatan 4-sulfotransferase 1 [K08105; EC 2.8.2.35]
CHST3 (126962511): chondroitin 6-sulfotransferase 3 [K01020; EC 2.8.2.17]
CHST15 (126962561): carbohydrate sulfotransferase 15 [K08106; EC 2.8.2.33]

Compounds on the reference map, across all species:
3'-Phosphoadenylyl sulfate; Adenosine 3',5'-bisphosphate; Chondroitin; Dermatan; [Protein]-L-serine; (Xyl)1 (Ser)1; (Gal)1 (Xyl)1 (Ser)1; (Gal)2 (Xyl)1 (Ser)1; (Gal)2 (GlcA)1 (Xyl)1 (Ser)1; (Gal)2 (GalNAc)1 (GlcA)1 (Xyl)1 (Ser)1; (Gal)2 (GalNAc)1 (GlcA)2 (Xyl)1 (Ser)1; (Gal)2 (GalNAc)2 (GlcA)2 (Xyl)1 (Ser)1

This pathway is Glycosaminoglycan biosynthesis - chondroitin sulfate / dermatan sulfate - Macaca thibetana thibetana (Pere David's macaque).
KEGG pathway mthb00532
Class: Metabolism > Glycan biosynthesis and metabolism

Glycosaminoglycans (GAGs) are linear polysaccharide chains consisting of repeating disaccharide units and form proteglycans by covalently attaching to their core proteins. Chondroitin sulfate (CS) is a glycosaminoglycan with the disaccharide unit of beta-D-galactosamine (GalNAc) and beta-D-glucuronic acid (GlcA), and often modified with ester-linked sulfate at certain positions. Dermatan sulfate (DS) is a modified form of CS, in which a portion of D-glucuronate residues is epimerized to L-iduronates (IdoA). CS and DS are linked to serine residues in core proteins via a linkage tetrasaccharide formed by the transfer of xylose and three more residues. The assembly process of CS is initiated by transferring GalNAc residue to the linkage tetrasaccharide. The polymerization is catalyzed by bifunctional enzymes (chondroitin synthases) possessing both beta 1,3 glucuronosyltransferase and beta 1,4 N-acetylgalactosaminyltransferase activities. Chondroitin polymerization also requires the action of the chondroitin polymerizing factor. There are various O-sulfation patterns in CS and DS, where 4-O sulfation and 6-O sulfation of GalNAc and 2-O-sulfation of the uronic acids (GlcA / IdoA) are mainly found.

Modules complete in this genome:
Glycosaminoglycan biosynthesis, linkage tetrasaccharide (M00057)
Glycosaminoglycan biosynthesis, chondroitin sulfate backbone (M00058)

Related pathways:
Glycosaminoglycan degradation
